Organism: Allomicrovenator marinus. Proteins placed by automatic annotation (unreviewed entries).

Other members. Genes: pdxH (FRD01_07480, A0A5B8XSQ9)

Pathway: pyridoxal 5'-phosphate salvage (cofactor metabolism) in Allomicrovenator marinus.
